Organism: Robiginitalea biformata HTCC2501. Proteins placed by automatic annotation (unreviewed entries).

Sub-pathway: 2-amino-4-hydroxy-6-hydroxymethyl-7,8-dihydropteridine diphosphate from 7,8-dihydroneopterin triphosphate
Step 3 of 4: dihydroneopterin aldolase (EC 4.1.2.25). Genes: RB2501_06880 (A4CI46)
  7,8-dihydroneopterin = 6-hydroxymethyl-7,8-dihydropterin + glycolaldehyde [RHEA:10540]

Sub-pathway: 7,8-dihydrofolate from 2-amino-4-hydroxy-6-hydroxymethyl-7,8-dihydropteridine diphosphate and 4-aminobenzoate
Step 1 of 2: dihydropteroate synthase (EC 2.5.1.15). Genes: RB2501_10602 (A4CM77)
  (7,8-dihydropterin-6-yl)methyl diphosphate + 4-aminobenzoate = 7,8-dihydropteroate + diphosphate [RHEA:19949]

Sub-pathway: 5,6,7,8-tetrahydrofolate from 7,8-dihydrofolate
Step 1 of 1: dihydrofolate reductase (EC 1.5.1.3). Genes: RB2501_03245 (A4CPT6)
  (6S)-5,6,7,8-tetrahydrofolate + NADP(+) = 7,8-dihydrofolate + NADPH + H(+) [RHEA:15009]

Not placed at a step:
Other members. Genes: RB2501_03370 (A4CG44)

Pathway: tetrahydrofolate biosynthesis (cofactor biosynthesis) in Robiginitalea biformata HTCC2501.
